Organism: Rickettsia australis str. Cutlack. Proteins placed by automatic annotation (unreviewed entries).

Sub-pathway: CDP-diacylglycerol from sn-glycerol 3-phosphate
Step 3 of 3: phosphatidate cytidylyltransferase (EC 2.7.7.41). Genes: MC5_04905 (H8K7M9)
  a 1,2-diacyl-sn-glycero-3-phosphate + CTP + H(+) = a CDP-1,2-diacyl-sn-glycerol + diphosphate [RHEA:16229]

Pathway: CDP-diacylglycerol biosynthesis (phospholipid metabolism) in Rickettsia australis str. Cutlack.
